Protein lipoylation via endogenous pathway in Capnocytophaga granulosa

Class: Protein modification. Proteins placed by automatic annotation (unreviewed entries).

Sub-pathway: protein N(6)-(lipoyl)lysine from octanoyl-[acyl-carrier-protein]
Step 1 of 2: lipoyl(octanoyl) transferase (EC 2.3.1.181). Genes: lipB (SAMN05444420_101589, A0A1H2RVJ9)
  octanoyl-[ACP] + L-lysyl-[protein] = N(6)-octanoyl-L-lysyl-[protein] + holo-[ACP] + H(+) [RHEA:17665]
Step 2 of 2: lipoyl synthase (EC 2.8.1.8). Genes: lipA (SAMN05444420_103183, A0A1H2VHP5)
  [[Fe-S] cluster scaffold protein carrying a second [4Fe-4S](2+) cluster] + N(6)-octanoyl-L-lysyl-[protein] + 2 oxidized [2Fe-2S]-[ferredoxin] + 2 S-adenosyl-L-methionine + 4 H(+) = [[Fe-S] cluster scaffold protein] + N(6)-[(R)-dihydrolipoyl]-L-lysyl-[protein] + 4 Fe(3+) + 2 hydrogen sulfide + 2 5'-deoxyadenosine + 2 L-methionine + 2 reduced [2Fe-2S]-[ferredoxin] [RHEA:16585]
